Regulon: Migut.G00383 targets
Species: Mimulus guttatus
Database: PlantRegMap
Method: promoter scan with the factor's binding motif, no further support

Genes with the motif in their promoter (683):
Migut.A00002, Migut.A00042, Migut.A00046, Migut.A00100, Migut.A00116, Migut.A00128, Migut.A00211, Migut.A00212, Migut.A00220, Migut.A00221, Migut.A00290, Migut.A00292, Migut.A00357, Migut.A00398, Migut.A00399, Migut.A00445, Migut.A00448, Migut.A00463, Migut.A00601, Migut.A00608, Migut.A00674, Migut.A00677, Migut.A00703, Migut.A00735, Migut.A00775,
Migut.A00795, Migut.A00826, Migut.A00836, Migut.A00874, Migut.A00917, Migut.A00940, Migut.A00985, Migut.A01143, Migut.A01166, Migut.A01169, Migut.B00011, Migut.B00079, Migut.B00096, Migut.B00099, Migut.B00105, Migut.B00162, Migut.B00220, Migut.B00300, Migut.B00392, Migut.B00424, Migut.B00519, Migut.B00527, Migut.B00539, Migut.B00571, Migut.B00597,
Migut.B00602, Migut.B00610, Migut.B00620, Migut.B00665, Migut.B00735, Migut.B00746, Migut.B00778, Migut.B00819, Migut.B00888, Migut.B00893, Migut.B00921, Migut.B01024, Migut.B01030, Migut.B01080, Migut.B01198, Migut.B01293, Migut.B01304, Migut.B01324, Migut.B01341, Migut.B01347, Migut.B01362, Migut.B01381, Migut.B01423, Migut.B01437, Migut.B01501,
Migut.B01556, Migut.B01685, Migut.B01713, Migut.B01743, Migut.B01825, Migut.B01848, Migut.B01868, Migut.C00042, Migut.C00072, Migut.C00141, Migut.C00143, Migut.C00168, Migut.C00192, Migut.C00211, Migut.C00230, Migut.C00274, Migut.C00330, Migut.C00344, Migut.C00374, Migut.C00381, Migut.C00513, Migut.C00535, Migut.C00566, Migut.C00575, Migut.C00597,
Migut.C00667, Migut.C00681, Migut.C00713, Migut.C00722, Migut.C00724, Migut.C00725, Migut.C00928, Migut.C00982, Migut.C00997, Migut.C01039, Migut.C01112, Migut.C01123, Migut.C01146, Migut.C01169, Migut.C01176, Migut.C01190, Migut.C01215, Migut.C01216, Migut.C01271, Migut.C01280, Migut.C01332, Migut.C01378, Migut.D00048, Migut.D00049, Migut.D00072,
Migut.D00131, Migut.D00263, Migut.D00286, Migut.D00358, Migut.D00468, Migut.D00510, Migut.D00532, Migut.D00668, Migut.D00709, Migut.D00792, Migut.D00811, Migut.D00848, Migut.D00872, Migut.D00927, Migut.D00989, Migut.D01032, Migut.D01060, Migut.D01128, Migut.D01139, Migut.D01152, Migut.D01182, Migut.D01203, Migut.D01471, Migut.D01531, Migut.D01753,
Migut.D01767, Migut.D01768, Migut.D01798, Migut.D01804, Migut.D01815, Migut.D01824, Migut.D01950, Migut.D02040, Migut.D02042, Migut.D02048, Migut.D02109, Migut.D02182, Migut.D02193, Migut.D02208, Migut.D02212, Migut.D02382, Migut.D02485, Migut.D02486, Migut.D02491, Migut.D02534, Migut.D02595, Migut.E00019, Migut.E00090, Migut.E00093, Migut.E00103,
Migut.E00150, Migut.E00222, Migut.E00226, Migut.E00230, Migut.E00360, Migut.E00422, Migut.E00435, Migut.E00467, Migut.E00469, Migut.E00506, Migut.E00528, Migut.E00570, Migut.E00592, Migut.E00647, Migut.E00650, Migut.E00657, Migut.E00708, Migut.E00715, Migut.E00726, Migut.E00757, Migut.E00783, Migut.E00969, Migut.E01097, Migut.E01102, Migut.E01159,
Migut.E01194, Migut.E01216, Migut.E01227, Migut.E01231, Migut.E01233, Migut.E01291, Migut.E01351, Migut.E01376, Migut.E01496, Migut.E01517, Migut.E01532, Migut.E01539, Migut.E01570, Migut.E01578, Migut.E01620, Migut.E01772, Migut.E01773, Migut.E01778, Migut.E01782, Migut.F00119, Migut.F00155, Migut.F00169, Migut.F00233, Migut.F00351, Migut.F00420,
Migut.F00460, Migut.F00478, Migut.F00479, Migut.F00498, Migut.F00503, Migut.F00548, Migut.F00552, Migut.F00553, Migut.F00560, Migut.F00586, Migut.F00673, Migut.F00674, Migut.F00745, Migut.F00767, Migut.F00790, Migut.F00793, Migut.F00819, Migut.F00832, Migut.F00908, Migut.F00909, Migut.F01035, Migut.F01075, Migut.F01102, Migut.F01115, Migut.F01183,
Migut.F01263, Migut.F01357, Migut.F01358, Migut.F01461, Migut.F01497, Migut.F01517, Migut.F01518, Migut.F01543, Migut.F01577, Migut.F01578, Migut.F01662, Migut.F01677, Migut.F01703, Migut.F01774, Migut.F01785, Migut.F01869, Migut.F01893, Migut.F01900, Migut.F01905, Migut.F01981, Migut.F02092, Migut.G00110, Migut.G00117, Migut.G00133, Migut.G00247,
Migut.G00249, Migut.G00254, Migut.G00332, Migut.G00334, Migut.G00351, Migut.G00381, Migut.G00470, Migut.G00489, Migut.G00711, Migut.G00719, Migut.G00746, Migut.G00883, Migut.G00938, Migut.G01026, Migut.G01069, Migut.G01186, Migut.G01198, Migut.G01248, Migut.G01273, Migut.G01329, Migut.G01330, Migut.G01338, Migut.H00156, Migut.H00178, Migut.H00243,
Migut.H00276, Migut.H00336, Migut.H00406, Migut.H00526, Migut.H00617, Migut.H00678, Migut.H00820, Migut.H00930, Migut.H00997, Migut.H01049, Migut.H01067, Migut.H01112, Migut.H01126, Migut.H01128, Migut.H01129, Migut.H01132, Migut.H01206, Migut.H01274, Migut.H01289, Migut.H01320, Migut.H01357, Migut.H01372, Migut.H01423, Migut.H01431, Migut.H01432,
Migut.H01448, Migut.H01467, Migut.H01470, Migut.H01472, Migut.H01483, Migut.H01491, Migut.H01514, Migut.H01516, Migut.H01528, Migut.H01532, Migut.H01535, Migut.H01566, Migut.H01583, Migut.H01594, Migut.H01607, Migut.H01608, Migut.H01639, Migut.H01669, Migut.H01684, Migut.H01699, Migut.H01709, Migut.H01825, Migut.H01830, Migut.H01845, Migut.H01846,
Migut.H01861, Migut.H01865, Migut.H01909, Migut.H01928, Migut.H01932, Migut.H01946, Migut.H01986, Migut.H02007, Migut.H02066, Migut.H02071, Migut.H02079, Migut.H02086, Migut.H02097, Migut.H02099, Migut.H02179, Migut.H02185, Migut.H02187, Migut.H02232, Migut.H02375, Migut.H02412, Migut.I00019, Migut.I00050, Migut.I00118, Migut.I00125, Migut.I00128,
Migut.I00269, Migut.I00281, Migut.I00474, Migut.I00488, Migut.I00518, Migut.I00522, Migut.I00530, Migut.I00565, Migut.I00574, Migut.I00575, Migut.I00644, Migut.I00680, Migut.I00751, Migut.I00812, Migut.I00816, Migut.I00840, Migut.I00852, Migut.I00855, Migut.I00885, Migut.I00886, Migut.I00891, Migut.I00892, Migut.I00895, Migut.I00924, Migut.I00941,
Migut.I00942, Migut.I00955, Migut.I01020, Migut.I01118, Migut.I01152, Migut.I01153, Migut.I01166, Migut.I01170, Migut.J00124, Migut.J00223, Migut.J00275, Migut.J00276, Migut.J00315, Migut.J00330, Migut.J00371, Migut.J00398, Migut.J00512, Migut.J00513, Migut.J00517, Migut.J00539, Migut.J00625, Migut.J00648, Migut.J00649, Migut.J00685, Migut.J00686,
Migut.J00687, Migut.J00697, Migut.J00741, Migut.J00746, Migut.J00757, Migut.J00819, Migut.J00862, Migut.J00864, Migut.J00879, Migut.J00884, Migut.J00901, Migut.J00926, Migut.J00948, Migut.J00972, Migut.J00973, Migut.J01214, Migut.J01229, Migut.J01295, Migut.J01297, Migut.J01321, Migut.J01355, Migut.J01418, Migut.J01420, Migut.J01454, Migut.J01473,
Migut.J01492, Migut.J01533, Migut.J01559, Migut.J01588, Migut.J01594, Migut.J01626, Migut.J01674, Migut.J01690, Migut.J01712, Migut.J01751, Migut.J01761, Migut.J01793, Migut.J01796, Migut.J01824, Migut.J01850, Migut.J01877, Migut.K00068, Migut.K00093, Migut.K00170, Migut.K00171, Migut.K00227, Migut.K00301, Migut.K00309, Migut.K00311, Migut.K00344,
Migut.K00345, Migut.K00469, Migut.K00495, Migut.K00500, Migut.K00506, Migut.K00535, Migut.K00537, Migut.K00538, Migut.K00593, Migut.K00612, Migut.K00696, Migut.K00775, Migut.K00795, Migut.K00811, Migut.K00857, Migut.K00862, Migut.K00867, Migut.K00880, Migut.K00913, Migut.K00914, Migut.K00941, Migut.K01013, Migut.K01110, Migut.K01186, Migut.K01324,
Migut.K01362, Migut.K01367, Migut.K01372, Migut.K01442, Migut.K01466, Migut.L00126, Migut.L00129, Migut.L00141, Migut.L00142, Migut.L00203, Migut.L00284, Migut.L00310, Migut.L00316, Migut.L00367, Migut.L00419, Migut.L00483, Migut.L00491, Migut.L00537, Migut.L00601, Migut.L00692, Migut.L00827, Migut.L00968, Migut.L01013, Migut.L01115, Migut.L01151,
Migut.L01158, Migut.L01240, Migut.L01253, Migut.L01375, Migut.L01423, Migut.L01519, Migut.L01521, Migut.L01544, Migut.L01581, Migut.L01633, Migut.L01634, Migut.L01635, Migut.L01654, Migut.L01703, Migut.L01727, Migut.L01755, Migut.L01880, Migut.L01898, Migut.L01943, Migut.L02009, Migut.L02055, Migut.M00009, Migut.M00010, Migut.M00073, Migut.M00081,
Migut.M00082, Migut.M00084, Migut.M00085, Migut.M00119, Migut.M00120, Migut.M00121, Migut.M00204, Migut.M00258, Migut.M00324, Migut.M00341, Migut.M00399, Migut.M00417, Migut.M00473, Migut.M00518, Migut.M00542, Migut.M00602, Migut.M00667, Migut.M00711, Migut.M00865, Migut.M00907, Migut.M01048, Migut.M01066, Migut.M01118, Migut.M01245, Migut.M01367,
Migut.M01509, Migut.M01514, Migut.M01519, Migut.M01627, Migut.M01737, Migut.M01738, Migut.M01773, Migut.M01817, Migut.M01903, Migut.M01980, Migut.M01984, Migut.M01994, Migut.N00113, Migut.N00127, Migut.N00139, Migut.N00294, Migut.N00373, Migut.N00520, Migut.N00522, Migut.N00530, Migut.N00534, Migut.N00551, Migut.N00562, Migut.N00573, Migut.N00580,
Migut.N00589, Migut.N00699, Migut.N00700, Migut.N00719, Migut.N00813, Migut.N00814, Migut.N00834, Migut.N00842, Migut.N00844, Migut.N00880, Migut.N01026, Migut.N01048, Migut.N01077, Migut.N01093, Migut.N01111, Migut.N01112, Migut.N01186, Migut.N01192, Migut.N01250, Migut.N01263, Migut.N01383, Migut.N01448, Migut.N01461, Migut.N01623, Migut.N01681,
Migut.N01791, Migut.N01792, Migut.N01801, Migut.N01816, Migut.N01869, Migut.N01890, Migut.N01896, Migut.N01908, Migut.N01909, Migut.N01916, Migut.N02000, Migut.N02059, Migut.N02135, Migut.N02197, Migut.N02234, Migut.N02254, Migut.N02317, Migut.N02339, Migut.N02432, Migut.N02517, Migut.N02593, Migut.N02684, Migut.N02690, Migut.N02712, Migut.N02715,
Migut.N02742, Migut.N02763, Migut.N02838, Migut.N02851, Migut.N02857, Migut.N02899, Migut.N02926, Migut.N02936, Migut.N02968, Migut.N02982, Migut.N03004, Migut.N03051, Migut.N03210, Migut.N03294, Migut.N03325, Migut.N03365, Migut.O00082, Migut.O00091, Migut.O00092, Migut.O00129, Migut.O00226, Migut.O00240, Migut.O00255, Migut.O00271, Migut.O00278,
Migut.O00332, Migut.O00647, Migut.O00659, Migut.O00745, Migut.O00746, Migut.O00896, Migut.O00921, Migut.O00945
